# Starch and sucrose metabolism - Sutterella faecalis
KEGG pathway sutk00500
Organism: Sutterella faecalis (Prokaryotes > Bacteria > Betaproteobacteria > Sutterella)
Projected from a reference pathway through KEGG orthologs, so not all of it need apply to this organism.
Class: Metabolism > Carbohydrate metabolism

Reactions:
* D-Glucose 1-phosphate => UDP-glucose. UTP + D-Glucose 1-phosphate <=> Diphosphate + UDP-glucose (R00289, EC 2.7.7.9). Catalysed by UTP--glucose-1-phosphate uridylyltransferase: galU (FG381_07170).
* D-Glucose 1-phosphate <=> D-Glucose 6-phosphate (R08639, EC 5.4.2.2). Catalysed by phosphomannomutase / phosphoglucomutase: FG381_07145.
* D-Glucose 6-phosphate <=> D-Fructose 6-phosphate (R00771, EC 5.3.1.9). Catalysed by glucose-6-phosphate isomerase: FG381_07140.
* UDP-glucose => Cellulose. UDP-glucose + Cellulose <=> UDP + Cellulose (R02889, EC 2.4.1.12). Catalysed by cellulose synthase (UDP-forming): bcsA (FG381_01790), bcsA (FG381_02325).
